Protein lipoylation via endogenous pathway in Paenibacillus agaridevorans

Class: Protein modification. Proteins placed by automatic annotation (unreviewed entries).

Sub-pathway: protein N(6)-(lipoyl)lysine from octanoyl-[acyl-carrier-protein]
Step 1 of 2: lipoyl(octanoyl) transferase (EC 2.3.1.181). Genes: lipB (PAT3040_06966, A0A2R5F120)
  octanoyl-[ACP] + L-lysyl-[protein] = N(6)-octanoyl-L-lysyl-[protein] + holo-[ACP] + H(+) [RHEA:17665]
